Organism: Brachypodius melanocephalos. Proteins placed by automatic annotation (unreviewed entries).

Member: phosphatidylinositol N-acetylglucosaminyltransferase (EC 2.4.1.198). Genes: Piga (BRAATR_R13010, A0A7K7M208)
  a 1,2-diacyl-sn-glycero-3-phospho-(1D-myo-inositol) + UDP-N-acetyl-alpha-D-glucosamine = a 6-(N-acetyl-alpha-D-glucosaminyl)-1-(1,2-diacyl-sn-glycero-3-phospho)-1D-myo-inositol + UDP + H(+) [RHEA:14789]
Other members. Genes: Pigk (BRAATR_R11317, A0A7K7LTG8), Pigh (BRAATR_R05651, A0A7K7LZ63), Pigp (BRAATR_R12970, A0A7K7M1H1), Pigx (BRAATR_R12911, A0A7K7M2H7), Pigf (BRAATR_R06279, A0A7K7M7X9), Pign (BRAATR_R00809, A0A7K7M964), Pigs (BRAATR_R08037, A0A7K7MAF9), Pigw (BRAATR_R12778, A0A7K7MB79), Pigl (BRAATR_R12762, A0A7K7MBF5), Pigc (BRAATR_R10533, A0A7K7MCH0), Pigu (BRAATR_R10743, A0A7K7MDU3), Pigv (BRAATR_R00962, A0A7K7MLA8), Pigm (BRAATR_R05885, A0A7K7MP78)

Pathway: glycosylphosphatidylinositol-anchor biosynthesis (glycolipid biosynthesis) in Brachypodius melanocephalos.
